# Propanoate metabolism - Bifidobacterium angulatum
KEGG pathway bang00640
Organism: Bifidobacterium angulatum (Prokaryotes > Bacteria > Actinomycetota > Bifidobacterium)
Genes are placed on KEGG's reference pathway by orthology. The organism may not use every step.
Class: Metabolism > Carbohydrate metabolism

## Reactions
  Propanoyl-CoA => (S)-Methylmalonyl-CoA. ATP + Propanoyl-CoA + HCO3- <=> ADP + Orthophosphate + (S)-Methylmalonyl-CoA (R01859, EC 6.4.1.3). Catalysed by propionyl-CoA carboxylase beta subunit: BBAG_0158; acetyl-CoA/propionyl-CoA/long-chain acyl-CoA carboxylase, biotin carboxylase, biotin carboxyl carrier protein: BBAG_0157.
  Propanoyl phosphate <=> Propanoyl-CoA. Propanoyl-CoA + Orthophosphate <=> Propanoyl phosphate + CoA (R00921, EC 2.3.1.8). Catalysed by phosphate acetyltransferase: BBAG_0982.
  2-Oxobutanoate <=> Propanoyl-CoA. 2-Oxobutanoate + CoA <=> Propanoyl-CoA + Formate (R06987, EC 2.3.1.54). Catalysed by formate C-acetyltransferase: BBAG_0662.
  Enzyme N6-(dihydrolipoyl)lysine => Enzyme N6-(lipoyl)lysine. Enzyme N6-(dihydrolipoyl)lysine + NAD+ <=> Enzyme N6-(lipoyl)lysine + NADH + H+ (R07618, EC 1.8.1.4). Catalysed by dihydrolipoyl dehydrogenase: BBAG_1110.
  Propanoate <=> Propanoyl phosphate. ATP + Propanoate <=> ADP + Propanoyl phosphate (R01353, EC 2.7.2.1). Catalysed by acetate kinase: BBAG_0981.
  Acetyl-CoA => Malonyl-CoA. ATP + Acetyl-CoA + HCO3- <=> ADP + Orthophosphate + Malonyl-CoA (R00742, EC 6.4.1.2). Catalysed by acetyl-CoA/propionyl-CoA/long-chain acyl-CoA carboxylase, biotin carboxylase, biotin carboxyl carrier protein: BBAG_0157.
  Succinate <=> Succinyl-CoA. ATP + Succinate + CoA <=> ADP + Orthophosphate + Succinyl-CoA (R00405, EC 6.2.1.5). Catalysed by succinyl-CoA synthetase alpha subunit: BBAG_0809; succinyl-CoA synthetase beta subunit: BBAG_0808.
  2-Hydroxybutanoic acid <=> 2-Oxobutanoate. 2-Hydroxybutanoic acid + NAD+ <=> 2-Oxobutanoate + NADH + H+ (R01000, EC 1.1.1.27). Catalysed by L-lactate dehydrogenase: BBAG_1145, BBAG_0744.
  Propane-1,2-diol <=> (S)-Lactaldehyde. Propane-1,2-diol + NAD+ <=> (S)-Lactaldehyde + NADH + H+ (R02257, EC 1.1.1.77). Catalysed by lactaldehyde reductase: BBAG_1271.
